A KEGG organism pathway
Organism: Pseudocoprococcus catus (Prokaryotes > Bacteria > Clostridia > Pseudocoprococcus)
Projected from a reference pathway through KEGG orthologs, so not all of it need apply to this organism.

## Reaction sequence 1
1) UDP-glucose => UDP-glucuronate. UDP-glucose + H2O + 2 NAD+ <=> UDP-glucuronate + 2 NADH + 2 H+ (R00286, EC 1.1.1.22). Catalysed by UDPglucose 6-dehydrogenase: CC1_04400.
2) UDP-glucuronate <=> UDP-D-galacturonate (R01385, EC 5.1.3.6). Catalysed by UDP-glucuronate 4-epimerase: CC1_04390.

## Reaction sequence 2
1) UDP-glucose <=> UDP-alpha-D-galactose (R00291, EC 5.1.3.2). Catalysed by UDP-glucose 4-epimerase: CC1_00320.
2) UDP-alpha-D-galactose <=> UDP-alpha-D-galactofuranose (R00505, EC 5.4.99.9). Catalysed by UDP-galactopyranose mutase: CC1_04760.

## Reaction sequence 3 (genes listed for only part of it)
1) D-Fructose 6-phosphate => D-Glucosamine 6-phosphate. L-Glutamine + D-Fructose 6-phosphate <=> L-Glutamate + D-Glucosamine 6-phosphate (R00768, EC 2.6.1.16). Catalysed by glutamine---fructose-6-phosphate transaminase (isomerizing): CC1_14260.
2) D-Glucosamine 6-phosphate <=> alpha-D-Glucosamine 1-phosphate. alpha-D-Glucosamine 1-phosphate <=> D-Glucosamine 6-phosphate (R02060, EC 5.4.2.10). Catalysed by phosphoglucosamine mutase: CC1_23540.
3) alpha-D-Glucosamine 1-phosphate => N-Acetyl-alpha-D-glucosamine 1-phosphate. Acetyl-CoA + alpha-D-Glucosamine 1-phosphate <=> CoA + N-Acetyl-alpha-D-glucosamine 1-phosphate (R05332, EC 2.3.1.157). Catalysed by glucosamine-1-phosphate N-acetyltransferase: CC1_33860.
4) N-Acetyl-alpha-D-glucosamine 1-phosphate => UDP-N-acetyl-alpha-D-glucosamine. Reaction R00416. No gene is listed for this step.
5) UDP-N-acetyl-alpha-D-glucosamine => UDP-N-acetyl-3-(1-carboxyvinyl)-D-glucosamine. Phosphoenolpyruvate + UDP-N-acetyl-alpha-D-glucosamine <=> UDP-N-acetyl-3-(1-carboxyvinyl)-D-glucosamine + Orthophosphate (R00660, EC 2.5.1.7). Catalysed by UDP-N-acetylglucosamine 1-carboxyvinyltransferase: CC1_11880, CC1_23000.
6) UDP-N-acetyl-3-(1-carboxyvinyl)-D-glucosamine => UDP-N-acetylmuramate. UDP-N-acetylmuramate + NAD+ <=> UDP-N-acetyl-3-(1-carboxyvinyl)-D-glucosamine + NADH + H+ (R03191, EC 1.3.1.98). Catalysed by UDP-N-acetylmuramate dehydrogenase: CC1_01830. Alternatively: UDP-N-acetylmuramate + NADP+ <=> UDP-N-acetyl-3-(1-carboxyvinyl)-D-glucosamine + NADPH + H+ (R03192, EC 1.3.1.98). Catalysed by UDP-N-acetylmuramate dehydrogenase: CC1_01830.

## Reaction sequence 4 (genes listed for only part of it)
1) alpha-D-Glucose => alpha-D-Glucose 6-phosphate. ATP + alpha-D-Glucose <=> ADP + alpha-D-Glucose 6-phosphate (R01786, EC 2.7.1.2). Catalysed by glucokinase: CC1_01820.
2) alpha-D-Glucose 6-phosphate <=> D-Glucose 1-phosphate. D-Glucose 1-phosphate <=> alpha-D-Glucose 6-phosphate (R00959, EC 5.4.2.2). Catalysed by phosphoglucomutase: CC1_12580.
3) D-Glucose 1-phosphate <=> UDP-glucose. Reaction R00289. No gene is listed for this step.

## Further reactions
* alpha-D-Galactose => alpha-D-Galactose 1-phosphate. ATP + alpha-D-Galactose <=> ADP + alpha-D-Galactose 1-phosphate (R01092, EC 2.7.1.6). Catalysed by galactokinase: CC1_00310.
* D-Glucosamine 6-phosphate => D-Fructose 6-phosphate. D-Glucosamine 6-phosphate + H2O <=> D-Fructose 6-phosphate + Ammonia (R00765, EC 3.5.99.6). Catalysed by glucosamine-6-phosphate deaminase: CC1_13300.
* N-Acetyl-D-glucosamine 6-phosphate => D-Glucosamine 6-phosphate. N-Acetyl-D-glucosamine 6-phosphate + H2O <=> D-Glucosamine 6-phosphate + Acetate (R02059, EC 3.5.1.25). Catalysed by N-acetylglucosamine-6-phosphate deacetylase: CC1_13310.
* Chitobiose => N-Acetyl-D-glucosamine. Chitobiose + H2O <=> 2 N-Acetyl-D-glucosamine (R00022, EC 3.2.1.52). Catalysed by beta-N-acetylhexosaminidase: CC1_10950.
* alpha-D-Glucose 6-phosphate <=> beta-D-Fructose 6-phosphate (R02740, EC 5.3.1.9). Catalysed by glucose-6-phosphate isomerase: CC1_12410, CC1_13280.
* alpha-D-Glucose 6-phosphate <=> D-Fructose 6-phosphate (R13199, EC 5.3.1.9). Catalysed by glucose-6-phosphate isomerase: CC1_12410, CC1_13280.
* D-Glucose 1-phosphate <=> ADP-glucose. ATP + D-Glucose 1-phosphate <=> Diphosphate + ADP-glucose (R00948, EC 2.7.7.27). Catalysed by glucose-1-phosphate adenylyltransferase: CC1_15440.
* D-Glucose 1-phosphate => dTDP-glucose. dTTP + D-Glucose 1-phosphate <=> Diphosphate + dTDP-glucose (R02328, EC 2.7.7.24). Catalysed by glucose-1-phosphate thymidylyltransferase: CC1_04000.
* UDP-L-arabinose <=> UDP-L-arabinofuranose (R09009, EC 5.4.99.9). Catalysed by UDP-galactopyranose mutase: CC1_04760.
* D-Glucose => alpha-D-Glucose 6-phosphate. Protein N(pi)-phospho-L-histidine + D-Glucose <=> Protein histidine + alpha-D-Glucose 6-phosphate (R02738, EC 2.7.1.199). Catalysed by glucose PTS system EIICBA or EIICB component: CC1_06480.

The pathway described above: Amino sugar and nucleotide sugar metabolism - Pseudocoprococcus catus
KEGG pathway cct00520
Class: Metabolism > Glycan biosynthesis and metabolism

## Modules complete in this genome
* UDP-GlcA/GalA biosynthesis, UDP-Glc => UDP-GlcA => UDP-GalA (M00999)
* UDP-Galf biosynthesis, UDP-Glc => UDP-Galf (M01004)
